Monobactam biosynthesis - Sphaerotilus microaerophilus
KEGG pathway smio00261
Organism: Sphaerotilus microaerophilus (Prokaryotes > Bacteria > Betaproteobacteria > Sphaerotilus)
The steps and any description are KEGG's general ones. This genome's genes are matched to them by orthology.
Class: Metabolism > Biosynthesis of other secondary metabolites

Monobactams are beta-lactam antibiotics containing a monocyclic beta-lactam nucleus, which is structurally different from penicillin and cephalosporin core structures with another fused ring. This diagram shows biosynthesis of nocardicin A, a naturally occurring monobactam, via the pentapeptide formed by condensation of L-4-hydroxyphenylglycine (L-pHPG), L-arginine and L-serine. Other naturally occurring monobactams are also shown but the biosynthetic pathway is not yet fully characterized. Sulfazecin and other 3-aminomonobactamic acid derivatives are derived from serine or threonine, and tabtoxinine-beta-lactam is a phytotoxin. Aztreonam, a synthetic monobactam originally isolated as SQ 26,180 from Chromobacterium violaceum, is the first clinically used monobactam.

Reactions
  L-Aspartate => 4-Phospho-L-aspartate. ATP + L-Aspartate <=> ADP + 4-Phospho-L-aspartate (R00480, EC 2.7.2.4). Catalysed by aspartate kinase: CATMQ487_21760.
  Sulfate => Adenylyl sulfate. ATP + Sulfate <=> Diphosphate + Adenylyl sulfate (R00529, EC 2.7.7.4). Catalysed by sulfate adenylyltransferase subunit 1: cysN (CATMQ487_20770); sulfate adenylyltransferase subunit 2: cysD_2 (CATMQ487_20760).
  Pyruvate + L-Aspartate 4-semialdehyde => (2S,4S)-4-Hydroxy-2,3,4,5-tetrahydrodipicolinate. L-Aspartate 4-semialdehyde + Pyruvate <=> (2S,4S)-4-Hydroxy-2,3,4,5-tetrahydrodipicolinate + H2O (R10147, EC 4.3.3.7). Catalysed by 4-hydroxy-tetrahydrodipicolinate synthase: dapA (CATMQ487_23760), CATMQ487_48130.
  (2S,4S)-4-Hydroxy-2,3,4,5-tetrahydrodipicolinate => 2,3,4,5-Tetrahydrodipicolinate. 2,3,4,5-Tetrahydrodipicolinate + NAD+ + H2O <=> (2S,4S)-4-Hydroxy-2,3,4,5-tetrahydrodipicolinate + NADH + H+ (R04198, EC 1.17.1.8). Catalysed by 4-hydroxy-tetrahydrodipicolinate reductase: dapB (CATMQ487_11540).
  (2S,4S)-4-Hydroxy-2,3,4,5-tetrahydrodipicolinate => 2,3,4,5-Tetrahydrodipicolinate. 2,3,4,5-Tetrahydrodipicolinate + NADP+ + H2O <=> (2S,4S)-4-Hydroxy-2,3,4,5-tetrahydrodipicolinate + NADPH + H+ (R04199, EC 1.17.1.8). Catalysed by 4-hydroxy-tetrahydrodipicolinate reductase: dapB.

Other genes on the map
  asd (CATMQ487_21800): (GenBank) aspartate-semialdehyde dehydrogenase [K00133; EC 1.2.1.11]
